Organism: Cucumis melo. Proteins placed by automatic annotation (unreviewed entries).

Member: trehalose-phosphatase (EC 3.1.3.12). Genes: LOC103483982 (A0A1S3AYK7), LOC103484982 (A0A1S3B246), LOC103488405 (A0A1S3BCG9), LOC103490916 (A0A1S3BLD5), LOC103494413 (A0A1S4DZR4)
  alpha,alpha-trehalose 6-phosphate + H2O = alpha,alpha-trehalose + phosphate [RHEA:23420]

Pathway: trehalose biosynthesis (glycan biosynthesis) in Cucumis melo.
